# Vancomycin resistance - Exiguobacterium antarcticum
KEGG pathway ean01502
Organism: Exiguobacterium antarcticum (Prokaryotes > Bacteria > Bacilli > Exiguobacterium)
Projected from a reference pathway through KEGG orthologs, so not all of it need apply to this organism.
Class: Human Diseases > Drug resistance: antimicrobial

Vancomycin (VCM) is a glycopeptide antibiotic agent that inhibits the synthesis of peptidolgycan in the production of bacterial cell walls. It is active in most Gram-positive bacteria and acts by binding to the D-Ala-D-Ala C-terminus of pentapeptide, thus blocking the addition of subunits to the peptidoglycan backbone. The resistance to VCM was first described among enterococci in the late 1980s in Europe. Subsequently, vancomycin-resistant enteococci (VRE) have been observed in many countries. The genes encoding resistance are carried on plasmids that can tranfer themselves from cell to cell and on tranponsons that can jump from plamids to the chromosome. Up to now, at least six resistance operon types are characterized, namely VanA, VanB, VanC, VanD, VanE and VanG. The VanA and VanB operons are detected on plasmids or in the chromosome, whereas the rest are found in the chromosome. In addition, Streptomyces, which is non-pathogenic, non-glycopeptide-producing actinomycete, also shows high-level resistance to VCM. In Streptomyces, novel genes (vanK and vanJ) are characterized with no counterparts found in the resistance clusters of pathogenic bacteria. The expression of vancomycin resistance pathway is induced by the VanS-VanR two component system, and D-Ala-D-Lac or D-Ala-D-Ser dipsipeptides are formed in place of D-Ala-D-Ala dipeptide. Thus, VCM cannot bind to pentadepsipeptide[D-Lac] or pentadepsipeptide[D-Ser]. The D-Ala-D-Lac variation shows high levels of resistance to VCM, especially in VanA type, wheras the D-Ala-D-Ser variation shows low levels of resistance. The modified pepidoglycan can interact with cross-linking enzymes (PBPs), thus cell wall is successfully formed.

Interactions and regulation (reference wiring, genes placed by orthology):
* Vancomycin is linked to Eab7_2025 [vanSB] (relation type not given).
* Eab7_2025 [vanSB] activates Eab7_2024 [vanRB] by phosphorylation.
* Eab7_2024 [vanRB] induces expression of Eab7_0495 [vanY]/Eab7_1110 [vanY].

Genes:
* Eab7_2025: Hypothetical protein [K18345; EC 2.7.13.3]
* Eab7_2024: Hypothetical protein [K18344]
* ddl (Eab7_1664): D-alanine--D-alanine ligase [K01921; EC 6.3.2.4]
* alr (Eab7_0468): Alanine racemase [K01775; EC 5.1.1.1]
* alr2 (Eab7_2619): Alanine racemase 2 [K01775; EC 5.1.1.1]
* murF (Eab7_1815): UDP-N-acetylmuramoyl-tripeptide--D-alanyl-D-alanine ligase [K01929; EC 6.3.2.10]
* mraY (Eab7_1814): Phospho-N-acetylmuramoyl-pentapeptide-transferase [K01000; EC 2.7.8.13]
* murG (Eab7_1812): UDP-N-acetylglucosamine--N-acetylmuramyl-(pentapeptide) pyrophosphoryl-undecaprenol N-acetylglucosamine transferase [K02563; EC 2.4.1.227]
* Eab7_0495: Peptidase M15B and M15C DD-carboxypeptidase VanY/endolysin [K07260; EC 3.4.17.14]
* Eab7_1110: peptidase M15B and M15C DD-carboxypeptidase VanY/endolysin [K07260; EC 3.4.17.14]
